A KEGG organism pathway
Organism: Treponema pallidum subsp. pallidum Nichols (Prokaryotes > Bacteria > Spirochaetota > Treponema)
Derived from the reference map by orthology, which does not show that the pathway is active here.

Reactions
- Pyruvate <=> Acetyl-CoA. 2 Reduced ferredoxin + Acetyl-CoA + CO2 + 2 H+ <=> 2 Oxidized ferredoxin + Pyruvate + CoA (R01196, EC 1.2.7.1). Catalysed by pyruvate-ferredoxin/flavodoxin oxidoreductase: TP_0939.
- Oxaloacetate => Phosphoenolpyruvate. GTP + Oxaloacetate <=> GDP + Phosphoenolpyruvate + CO2 (R00431, EC 4.1.1.32). Catalysed by phosphoenolpyruvate carboxykinase (GTP): TP_0122.
- Oxaloacetate => Phosphoenolpyruvate. ITP + Oxaloacetate <=> IDP + Phosphoenolpyruvate + CO2 (R00726, EC 4.1.1.32). Catalysed by phosphoenolpyruvate carboxykinase (GTP): TP_0122.

This pathway is Citrate cycle (TCA cycle) - Treponema pallidum subsp. pallidum Nichols.
KEGG pathway tpa00020
Class: Metabolism > Carbohydrate metabolism

Modules complete in this genome
- Pyruvate oxidation, pyruvate => acetyl-CoA (M00307)
